RNA processing > organelle machinery > pre-mRNA splicing > plastidial RNA splicing > group-II intron splicing > maturase (MatK)
Oryza sativa Kitaake, MapMan bin assignment (PLAZA 5.0)

Identifier: 16.11.4.1.1.1
Parent bin: RNA processing > organelle machinery > pre-mRNA splicing > plastidial RNA splicing > group-II intron splicing

Genes assigned to this bin (1):
- OsKitaake08g175100
